A KEGG organism pathway
Organism: Bactrocera dorsalis (oriental fruit fly) (Eukaryotes > Animals > Insects > Diptera)
Derived from the reference map by orthology, which does not show that the pathway is active here.

Reaction sequence 1:
1. Pyruvate + Thiamin diphosphate => 2-(alpha-Hydroxyethyl)thiamine diphosphate. Pyruvate + Thiamin diphosphate <=> 2-(alpha-Hydroxyethyl)thiamine diphosphate + CO2 (R00014, EC 1.2.4.1). Catalysed by pyruvate dehydrogenase E1 component subunit alpha: 105232199, 105232200; pyruvate dehydrogenase E1 component subunit beta: Pdhb (105225832).
2. 2-(alpha-Hydroxyethyl)thiamine diphosphate + Enzyme N6-(lipoyl)lysine <=> [Dihydrolipoyllysine-residue acetyltransferase] S-acetyldihydrolipoyllysine + Thiamin diphosphate (R03270, EC 1.2.4.1). Catalysed by pyruvate dehydrogenase E1 component subunit alpha: 105232199, 105232200; pyruvate dehydrogenase E1 component subunit beta: Pdhb.
3. [Dihydrolipoyllysine-residue acetyltransferase] S-acetyldihydrolipoyllysine => Acetyl-CoA + Enzyme N6-(dihydrolipoyl)lysine. Acetyl-CoA + Enzyme N6-(dihydrolipoyl)lysine <=> CoA + [Dihydrolipoyllysine-residue acetyltransferase] S-acetyldihydrolipoyllysine (R02569, EC 2.3.1.12). Catalysed by pyruvate dehydrogenase E2 component (dihydrolipoyllysine-residue acetyltransferase): 105228741.
* Alternative to steps 1-3: Pyruvate => Acetyl-CoA. Pyruvate + CoA + NAD+ <=> Acetyl-CoA + CO2 + NADH + H+ (R00209, EC 1.2.1.104). Catalysed by pyruvate dehydrogenase E1 component subunit alpha: 105232199, 105232200; pyruvate dehydrogenase E1 component subunit beta: Pdhb; dihydrolipoyl dehydrogenase: 105224030; pyruvate dehydrogenase E2 component (dihydrolipoyllysine-residue acetyltransferase): 105228741.
4. Enzyme N6-(dihydrolipoyl)lysine <=> Enzyme N6-(lipoyl)lysine. Enzyme N6-(dihydrolipoyl)lysine + NAD+ <=> Enzyme N6-(lipoyl)lysine + NADH + H+ (R07618, EC 1.8.1.4). Catalysed by dihydrolipoyl dehydrogenase: 105224030.

Reaction sequence 2:
1. Glycine + Lipoylprotein <=> [Protein]-S8-aminomethyldihydrolipoyllysine + CO2 (R03425, EC 1.4.4.2). Catalysed by glycine cleavage system P protein (glycine dehydrogenase): 105224599.
2. [Protein]-S8-aminomethyldihydrolipoyllysine + Tetrahydrofolate <=> Dihydrolipoylprotein + 5,10-Methylenetetrahydrofolate + Ammonia (R04125, EC 2.1.2.10). Catalysed by glycine cleavage system T protein (aminomethyltransferase): 105221952.
3. Dihydrolipoylprotein <=> Lipoylprotein. Dihydrolipoylprotein + NAD+ <=> Lipoylprotein + NADH + H+ (R03815, EC 1.8.1.4). Catalysed by dihydrolipoyl dehydrogenase: 105224030.
4. From the substrate of step 2: Glycine + Tetrahydrofolate => Ammonia + 5,10-Methylenetetrahydrofolate. Glycine + Tetrahydrofolate + NAD+ <=> 5,10-Methylenetetrahydrofolate + Ammonia + CO2 + NADH + H+ (R01221, EC 1.4.1.27). Catalysed by glycine cleavage system P protein (glycine dehydrogenase): 105224599; dihydrolipoyl dehydrogenase: 105224030; glycine cleavage system T protein (aminomethyltransferase): 105221952; glycine cleavage system H protein: ppl (105227979).

Reaction sequence 3:
1. Octanoyl-[acp] => [Glycine cleavage system H]-N6-octanoyl-L-lysine. Octanoyl-[acp] + Glycine cleavage system H <=> [Glycine cleavage system H]-N6-octanoyl-L-lysine + Acyl-carrier protein (R12428, EC 2.3.1.181). Catalysed by lipoyl(octanoyl) transferase 2: Lipt2 (105231745).
2. [Glycine cleavage system H]-N6-octanoyl-L-lysine => Dihydrolipoylprotein. [Glycine cleavage system H]-N6-octanoyl-L-lysine + [Fe-S] cluster scaffold protein carrying a [4Fe-4S]2+ cluster + 2 S-Adenosyl-L-methionine + 2 Reduced [2Fe-2S] ferredoxin + 8 H+ <=> Dihydrolipoylprotein + [Fe-S] cluster scaffold protein + 2 Hydrogen sulfide + 4 Fe2+ + 2 L-Methionine + 2 5'-Deoxyadenosine + 2 Oxidized [2Fe-2S] ferredoxin (R12424, EC 2.8.1.8). Catalysed by lipoyl synthase: Las (105227830).
3. Dihydrolipoylprotein => Enzyme N6-(dihydrolipoyl)lysine. Dihydrolipoylprotein + Lipoyl-carrier protein E2 <=> Glycine cleavage system H + Enzyme N6-(dihydrolipoyl)lysine (R12432, EC 2.3.1.204). Catalysed by lipoyltransferase 1: Lipt1 (105222358).

Reaction sequence 4:
1. Octanoyl-[acp] => [Lipoyl-carrier protein E2]-N6-octanoyl-L-lysine. Octanoyl-[acp] + Lipoyl-carrier protein E2 <=> [Lipoyl-carrier protein E2]-N6-octanoyl-L-lysine + Acyl-carrier protein (R12427, EC 2.3.1.181). Catalysed by lipoyltransferase 1: Lipt1.
2. [Lipoyl-carrier protein E2]-N6-octanoyl-L-lysine => Enzyme N6-(dihydrolipoyl)lysine. [Lipoyl-carrier protein E2]-N6-octanoyl-L-lysine + [Fe-S] cluster scaffold protein carrying a [4Fe-4S]2+ cluster + 2 S-Adenosyl-L-methionine + 2 Reduced [2Fe-2S] ferredoxin + 8 H+ <=> Enzyme N6-(dihydrolipoyl)lysine + [Fe-S] cluster scaffold protein + 2 Hydrogen sulfide + 4 Fe2+ + 2 L-Methionine + 2 5'-Deoxyadenosine + 2 Oxidized [2Fe-2S] ferredoxin (R12423, EC 2.8.1.8). Catalysed by lipoyl synthase: Las.
3. From the substrate of step 1: Octanoyl-[acp] => [Glycine cleavage system H]-N6-octanoyl-L-lysine. Reaction R12428 (Lipt2), as in step 1 of reaction sequence 3.
4. [Glycine cleavage system H]-N6-octanoyl-L-lysine => Dihydrolipoylprotein. Reaction R12424 (Las), as in step 2 of reaction sequence 3.

Further reactions:
* Links Enzyme N6-(dihydrolipoyl)lysine + 2-Methylpropanoyl-CoA and [Dihydrolipoyllysine-residue (2-methylpropanoyl)transferase] S-(2-methylpropanoyl)dihydrolipoyllysine. 2-Methylpropanoyl-CoA + Enzyme N6-(dihydrolipoyl)lysine <=> CoA + [Dihydrolipoyllysine-residue (2-methylpropanoyl)transferase] S-(2-methylpropanoyl)dihydrolipoyllysine (R02662, EC 2.3.1.168). Catalysed by 2-oxoisovalerate dehydrogenase E2 component (dihydrolipoyl transacylase): Dbct (105234083).
* Links Enzyme N6-(dihydrolipoyl)lysine + (S)-2-Methylbutanoyl-CoA and [Dihydrolipoyllysine-residue (2-methylpropanoyl)transferase] S-(2-methylbutanoyl)dihydrolipoyllysine. (S)-2-Methylbutanoyl-CoA + Enzyme N6-(dihydrolipoyl)lysine <=> CoA + [Dihydrolipoyllysine-residue (2-methylpropanoyl)transferase] S-(2-methylbutanoyl)dihydrolipoyllysine (R03174, EC 2.3.1.168). Catalysed by 2-oxoisovalerate dehydrogenase E2 component (dihydrolipoyl transacylase): Dbct.
* Links Enzyme N6-(dihydrolipoyl)lysine + 3-Methylbutanoyl-CoA and [Dihydrolipoyllysine-residue (2-methylpropanoyl)transferase] S-(3-methylbutanoyl)dihydrolipoyllysine. 3-Methylbutanoyl-CoA + Enzyme N6-(dihydrolipoyl)lysine <=> CoA + [Dihydrolipoyllysine-residue (2-methylpropanoyl)transferase] S-(3-methylbutanoyl)dihydrolipoyllysine (R04097, EC 2.3.1.168). Catalysed by 2-oxoisovalerate dehydrogenase E2 component (dihydrolipoyl transacylase): Dbct.
* 2-Oxoglutarate + Thiamin diphosphate => 3-Carboxy-1-hydroxypropyl-ThPP. 2-Oxoglutarate + Thiamin diphosphate <=> 3-Carboxy-1-hydroxypropyl-ThPP + CO2 (R00621, EC 1.2.4.2). Catalysed by 2-oxoglutarate dehydrogenase E1 component: Nc73EF (105232789).
* 3-Carboxy-1-hydroxypropyl-ThPP + Enzyme N6-(lipoyl)lysine <=> [Dihydrolipoyllysine-residue succinyltransferase] S-succinyldihydrolipoyllysine + Thiamin diphosphate (R03316, EC 1.2.4.2). Catalysed by 2-oxoglutarate dehydrogenase E1 component: Nc73EF.
* Links Thiamin diphosphate + 3-Methyl-2-oxobutanoic acid and 2-Methyl-1-hydroxypropyl-ThPP. 3-Methyl-2-oxobutanoic acid + Thiamin diphosphate <=> 2-Methyl-1-hydroxypropyl-ThPP + CO2 (R07599, EC 1.2.4.4). Catalysed by 2-oxoisovalerate dehydrogenase E1 component subunit alpha: BckdhA (105229559); 2-oxoisovalerate dehydrogenase E1 component subunit beta: BckdhB (105233366).
* Links 2-Methyl-1-hydroxypropyl-ThPP + Enzyme N6-(lipoyl)lysine and Thiamin diphosphate + [Dihydrolipoyllysine-residue (2-methylpropanoyl)transferase] S-(2-methylpropanoyl)dihydrolipoyllysine. 2-Methyl-1-hydroxypropyl-ThPP + Enzyme N6-(lipoyl)lysine <=> [Dihydrolipoyllysine-residue (2-methylpropanoyl)transferase] S-(2-methylpropanoyl)dihydrolipoyllysine + Thiamin diphosphate (R07600, EC 1.2.4.4). Catalysed by 2-oxoisovalerate dehydrogenase E1 component subunit alpha: BckdhA; 2-oxoisovalerate dehydrogenase E1 component subunit beta: BckdhB.
* Links Thiamin diphosphate + 4-Methyl-2-oxopentanoate and 3-Methyl-1-hydroxybutyl-ThPP. 4-Methyl-2-oxopentanoate + Thiamin diphosphate <=> 3-Methyl-1-hydroxybutyl-ThPP + CO2 (R07601, EC 1.2.4.4). Catalysed by 2-oxoisovalerate dehydrogenase E1 component subunit alpha: BckdhA; 2-oxoisovalerate dehydrogenase E1 component subunit beta: BckdhB.
* Links 3-Methyl-1-hydroxybutyl-ThPP + Enzyme N6-(lipoyl)lysine and Thiamin diphosphate + [Dihydrolipoyllysine-residue (2-methylpropanoyl)transferase] S-(3-methylbutanoyl)dihydrolipoyllysine. 3-Methyl-1-hydroxybutyl-ThPP + Enzyme N6-(lipoyl)lysine <=> [Dihydrolipoyllysine-residue (2-methylpropanoyl)transferase] S-(3-methylbutanoyl)dihydrolipoyllysine + Thiamin diphosphate (R07602, EC 1.2.4.4). Catalysed by 2-oxoisovalerate dehydrogenase E1 component subunit alpha: BckdhA; 2-oxoisovalerate dehydrogenase E1 component subunit beta: BckdhB.
* Links Thiamin diphosphate + (S)-3-Methyl-2-oxopentanoic acid and 2-Methyl-1-hydroxybutyl-ThPP. (S)-3-Methyl-2-oxopentanoic acid + Thiamin diphosphate <=> 2-Methyl-1-hydroxybutyl-ThPP + CO2 (R07603, EC 1.2.4.4). Catalysed by 2-oxoisovalerate dehydrogenase E1 component subunit alpha: BckdhA; 2-oxoisovalerate dehydrogenase E1 component subunit beta: BckdhB.
* Links 2-Methyl-1-hydroxybutyl-ThPP + Enzyme N6-(lipoyl)lysine and Thiamin diphosphate + [Dihydrolipoyllysine-residue (2-methylpropanoyl)transferase] S-(2-methylbutanoyl)dihydrolipoyllysine. 2-Methyl-1-hydroxybutyl-ThPP + Enzyme N6-(lipoyl)lysine <=> [Dihydrolipoyllysine-residue (2-methylpropanoyl)transferase] S-(2-methylbutanoyl)dihydrolipoyllysine + Thiamin diphosphate (R07604, EC 1.2.4.4). Catalysed by 2-oxoisovalerate dehydrogenase E1 component subunit alpha: BckdhA; 2-oxoisovalerate dehydrogenase E1 component subunit beta: BckdhB.
* Thiamin diphosphate + 2-Oxoadipate => 4-Carboxy-1-hydroxybutyryl-ThPP. 2-Oxoadipate + Thiamin diphosphate <=> 4-Carboxy-1-hydroxybutyryl-ThPP + CO2 (R13166, EC 1.2.4.-). Catalysed by 2-oxoadipate dehydrogenase E1 component: 105232512.
* 4-Carboxy-1-hydroxybutyryl-ThPP + Enzyme N6-(lipoyl)lysine <=> [Dihydrolipoyllysine-residue succinyltransferase] S-glutaryldihydrolipoyllysine + Thiamin diphosphate (R13167, EC 1.2.4.-). Catalysed by 2-oxoadipate dehydrogenase E1 component: 105232512.
* [Dihydrolipoyllysine-residue succinyltransferase] S-glutaryldihydrolipoyllysine => Enzyme N6-(dihydrolipoyl)lysine + Glutaryl-CoA. Glutaryl-CoA + Enzyme N6-(dihydrolipoyl)lysine <=> CoA + [Dihydrolipoyllysine-residue succinyltransferase] S-glutaryldihydrolipoyllysine (R02571, EC 2.3.1.61). Catalysed by 2-oxoglutarate dehydrogenase E2 component (dihydrolipoamide succinyltransferase): 105226643.
* [Dihydrolipoyllysine-residue succinyltransferase] S-succinyldihydrolipoyllysine => Succinyl-CoA + Enzyme N6-(dihydrolipoyl)lysine. Succinyl-CoA + Enzyme N6-(dihydrolipoyl)lysine <=> CoA + [Dihydrolipoyllysine-residue succinyltransferase] S-succinyldihydrolipoyllysine (R02570, EC 2.3.1.61). Catalysed by 2-oxoglutarate dehydrogenase E2 component (dihydrolipoamide succinyltransferase): 105226643.
* Lipoyl-AMP => Enzyme N6-(lipoyl)lysine. Lipoyl-AMP + Lipoyl-carrier protein E2 <=> Enzyme N6-(lipoyl)lysine + AMP (R12450). Catalysed by lipoyltransferase 1: Lipt1.

This pathway is Lipoic acid metabolism - Bactrocera dorsalis (oriental fruit fly).
KEGG pathway bdr00785
Class: Metabolism > Metabolism of cofactors and vitamins

Modules complete in this genome:
* Glycine cleavage system (M00621)
* Pyruvate oxidation, pyruvate => acetyl-CoA (M00307)
* Lipoic acid biosynthesis, eukaryotes, octanoyl-ACP => dihydrolipoyl-H (M00882)
* Lipoic acid biosynthesis, animals and bacteria, octanoyl-ACP => dihydrolipoyl-H => dihydrolipoyl-E2 (M00883)
